A KEGG organism pathway
Organism: Dichelobacter nodosus (Prokaryotes > Bacteria > other Gammaproteobacteria > Dichelobacter)
The steps and any description are KEGG's general ones. This genome's genes are matched to them by orthology.

[Reactions]
- L-Alanine <=> D-Alanine (R00401, EC 5.1.1.1). Catalysed by alanine racemase: alr (DNO_0325).
- D-Alanine => D-Alanyl-D-alanine. ATP + 2 D-Alanine <=> ADP + Orthophosphate + D-Alanyl-D-alanine (R01150, EC 6.3.2.4). Catalysed by D-alanine-D-alanine ligase: DNO_0979.
- D-Glutamate => UDP-N-acetylmuramoyl-L-alanyl-D-glutamate. ATP + UDP-N-acetylmuramoyl-L-alanine + D-Glutamate <=> ADP + Orthophosphate + UDP-N-acetylmuramoyl-L-alanyl-D-glutamate (R02783, EC 6.3.2.9). Catalysed by UDP-N-acetylmuramoylalanine--D-glutamate ligase: murD (DNO_0983).
- L-Glutamate <=> D-Glutamate (R00260, EC 5.1.1.3). Catalysed by glutamate racemase: DNO_0005.
- LL-2,6-Diaminoheptanedioate <=> meso-2,6-Diaminoheptanedioate (R02735, EC 5.1.1.7). Catalysed by diaminopimelate epimerase: dapF (DNO_0042).

The pathway described above: D-Amino acid metabolism - Dichelobacter nodosus
KEGG pathway dno00470
Class: Metabolism > Metabolism of other amino acids
